Chromatin organisation > nucleosome remodeling > other chromatin remodeling activities > Rad5/16-like group
Carpinus fangiana, MapMan bin assignment (PLAZA 5.0)

Identifier: 12.4.8.3
Parent bin: Chromatin organisation > nucleosome remodeling > other chromatin remodeling activities
Child terms with annotated genes: Chromatin organisation > nucleosome remodeling > other chromatin remodeling activities > Rad5/16-like group > chromatin remodeling factor (Rad5) (4); Chromatin organisation > nucleosome remodeling > other chromatin remodeling activities > Rad5/16-like group > chromatin remodeling factor (Rad5-like) (3); Chromatin organisation > nucleosome remodeling > other chromatin remodeling activities > Rad5/16-like group > chromatin remodeling factor (Ris1) (1)

Chromatin organisation > nucleosome remodeling > other chromatin remodeling activities > Rad5/16-like group > chromatin remodeling factor (Rad5) (4):
Cfa023786 Cfa019981 Cfa010097 Cfa008350

Chromatin organisation > nucleosome remodeling > other chromatin remodeling activities > Rad5/16-like group > chromatin remodeling factor (Rad5-like) (3):
- Cfa014380
- Cfa014381
- Cfa024446

Chromatin organisation > nucleosome remodeling > other chromatin remodeling activities > Rad5/16-like group > chromatin remodeling factor (Ris1) (1):
Cfa000389
